Glutathione biosynthesis in Polynucleobacter asymbioticus QLW-P1DMWA-1

Class: Sulfur metabolism. Proteins placed by automatic annotation (unreviewed entries).

Sub-pathway: glutathione from L-cysteine and L-glutamate
Step 2 of 2: glutathione synthase (EC 6.3.2.3). Genes: gshB (Pnuc_1954, A4T0A2)
  gamma-L-glutamyl-L-cysteine + glycine + ATP = glutathione + ADP + phosphate + H(+) [RHEA:13557]
